Chromatin organisation > post-translational histone modification > histone deacetylation > HD1 histone deacetylase family > class-I histone deacetylase activities > HDA9-PWR deacetylation complex > component PWR
Carpinus fangiana, MapMan bin assignment (PLAZA 5.0)

Identifier: 12.3.2.1.1.1.2
Parent bin: Chromatin organisation > post-translational histone modification > histone deacetylation > HD1 histone deacetylase family > class-I histone deacetylase activities > HDA9-PWR deacetylation complex

Genes assigned to this bin (1):
- Cfa001606
